Biotin metabolism - Ruminococcaceae bacterium CPB6
KEGG pathway rbp00780
Organism: Ruminococcaceae bacterium CPB6 (Prokaryotes > Bacteria > Clostridia > unclassified Oscillospiraceae)
The steps and any description are KEGG's general ones. This genome's genes are matched to them by orthology.
Class: Metabolism > Metabolism of cofactors and vitamins

Biotin (vitamin H or vitamin B7) is the essential cofactor of biotin-dependent carboxylases, such as pyruvate carboxylase and acetyl-CoA carboxylase. Mammals cannot synthesize biotin, while in bacteria, fungi, and plants it is synthesized from pimelate thioester through different pathways. In E. coli and many organisms, pimelate thioester is derived from malonyl-ACP. The pathway starts with the methylation to malonyl-ACP methyl ester, followed by the fatty acid chain elongation cycle to form pimeloyl-ACP methyl ester, which is then demethylated to form pimeloyl-ACP. Pimeloyl-ACP is converted to biotin through the final four steps in the biotin bicyclic ring assembly, which are conserved among biotin-producing organisms. In B. subtilis, biotin is derived from pimeloyl-ACP formed by oxidative cleavage of long-chain acyl-ACPs. Some bacteria synthesize biotin from pimeloyl-CoA derived from pimelate. Biotin is covalently attached to biotin-dependent carboxylase by biotin protein ligase, also known as holocarboxylase synthase in mammals, to form an active holocarboxylase. After degradation of the biotinylated carboxylase into biocytin, it is further degraded by biotinidase to release free biotin, which is recycled in holocarboxylase synthesis. Biotin is catabolized by beta-oxidation of the valeric acid side chain or oxidation of sulfur in the heterocyclic ring.

Pimeloyl-ACP biosynthesis, BioC-BioH pathway, malonyl-ACP => pimeloyl-ACP (module M00572, partly present)
(1) Malonyl-[acyl-carrier protein] => Malonyl-[acp] methyl ester. Reaction R09543. No gene is listed for this step.
(2) Malonyl-[acp] methyl ester => 3-Ketoglutaryl-[acp] methyl ester. Malonyl-[acp] methyl ester + Malonyl-[acyl-carrier protein] <=> 3-Ketoglutaryl-[acp] methyl ester + CO2 + Acyl-carrier protein (R10115, EC 2.3.1.179). Catalysed by 3-oxoacyl-[acyl-carrier-protein] synthase II: B6259_05560.
(3) 3-Ketoglutaryl-[acp] methyl ester => 3-Hydroxyglutaryl-[acp] methyl ester. 3-Ketoglutaryl-[acp] methyl ester + NADPH + H+ <=> 3-Hydroxyglutaryl-[acp] methyl ester + NADP+ (R10116, EC 1.1.1.100). Catalysed by 3-oxoacyl-[acyl-carrier protein] reductase: B6259_05565, B6259_09270.
(4) 3-Hydroxyglutaryl-[acp] methyl ester => Enoylglutaryl-[acp] methyl ester. 3-Hydroxyglutaryl-[acp] methyl ester <=> Enoylglutaryl-[acp] methyl ester + H2O (R10117, EC 4.2.1.59). Catalysed by 3-hydroxyacyl-[acyl-carrier-protein] dehydratase: B6259_05550.
(5) Enoylglutaryl-[acp] methyl ester => Glutaryl-[acp] methyl ester. Reaction R10118. No gene is listed for this step.
(6) Glutaryl-[acp] methyl ester => 3-Ketopimeloyl-[acp] methyl ester. Glutaryl-[acp] methyl ester + Malonyl-[acyl-carrier protein] <=> 3-Ketopimeloyl-[acp] methyl ester + CO2 + Acyl-carrier protein (R10119, EC 2.3.1.179). Catalysed by 3-oxoacyl-[acyl-carrier-protein] synthase II: B6259_05560.
(7) 3-Ketopimeloyl-[acp] methyl ester => 3-Hydroxypimeloyl-[acp] methyl ester. 3-Ketopimeloyl-[acp] methyl ester + NADPH + H+ <=> 3-Hydroxypimeloyl-[acp] methyl ester + NADP+ (R10120, EC 1.1.1.100). Catalysed by 3-oxoacyl-[acyl-carrier protein] reductase: B6259_05565, B6259_09270.
(8) 3-Hydroxypimeloyl-[acp] methyl ester => Enoylpimeloyl-[acp] methyl ester. 3-Hydroxypimeloyl-[acp] methyl ester <=> Enoylpimeloyl-[acp] methyl ester + H2O (R10121, EC 4.2.1.59). Catalysed by 3-hydroxyacyl-[acyl-carrier-protein] dehydratase: B6259_05550.
(9) Enoylpimeloyl-[acp] methyl ester => Pimeloyl-[acyl-carrier protein] methyl ester. Reaction R10122. No gene is listed for this step.
(10) Pimeloyl-[acyl-carrier protein] methyl ester => Pimeloyl-[acyl-carrier protein]. Reaction R09725. No gene is listed for this step.

Further reactions
Dethiobiotin => Biotin. Dethiobiotin + Sulfur donor + 2 S-Adenosyl-L-methionine + 2 e- + 2 H+ <=> Biotin + 2 L-Methionine + 2 5'-Deoxyadenosine (R01078, EC 2.8.1.6). Catalysed by biotin synthase: B6259_02555.
Biotin => Biotinyl-5'-AMP. ATP + Biotin <=> Diphosphate + Biotinyl-5'-AMP (R01074, EC 6.3.4.15). Catalysed by BirA family transcriptional regulator, biotin operon repressor / biotin---[acetyl-CoA-carboxylase] ligase: B6259_03065.
Biotinyl-5'-AMP => Holo-[carboxylase]. Biotinyl-5'-AMP + Apo-[carboxylase] <=> AMP + Holo-[carboxylase] (R05145, EC 6.3.4.15). Catalysed by BirA family transcriptional regulator, biotin operon repressor / biotin---[acetyl-CoA-carboxylase] ligase: B6259_03065.
